Organism: Glycine max
Source: MapMan bin assignment (MapMan store resource 533)

Genes assigned to this bin (3):
- LOC100801953 (CRS2-associated factor 2, chloroplastic)
- LOC100805138 (CRS2-associated factor 1, chloroplastic)
- LOC100807804 (CRS2-associated factor 1, chloroplastic)

MapMan bin: RNA processing > organelle machinery > pre-RNA splicing > plastidial RNA splicing > CFM-type splicing factor families > CRS2-CAF splicing factor complexes > component CAF
Identifier: 16.6.1.1.1.2.2
Parent bin: RNA processing > organelle machinery > pre-RNA splicing > plastidial RNA splicing > CFM-type splicing factor families > CRS2-CAF splicing factor complexes
